# Sulfur metabolism - Cardiobacterium hominis
KEGG pathway chj00920
Organism: Cardiobacterium hominis (Prokaryotes > Bacteria > other Gammaproteobacteria > Cardiobacterium)
Genes are placed on KEGG's reference pathway by orthology. The organism may not use every step.
Only part of this genome's gene assignments is listed here.
Class: Metabolism > Energy metabolism

Sulfur is an essential element for life and the metabolism of organic sulfur compounds plays an important role in the global sulfur cycle. Sulfur occurs in various oxidation states ranging from +6 in sulfate to -2 in sulfide (H2S). Sulfate reduction can occur in both an energy consuming assimilatory pathway and an energy producing dissimilatory pathway. The assimilatory pathway, which is found in a wide range of organisms, produces reduced sulfur compounds for the biosynthesis of S-containing amino acids and does not lead to direct excretion of sulfide. In the dissimilatory pathway, which is restricted to obligatory anaerobic bacterial and archaeal lineages, sulfate (or sulfur) is the terminal electron acceptor of the respiratory chain producing large quantities of inorganic sulfide. Both pathways start from the activation of sulfate by reaction with ATP to form adenylyl sulfate (APS). In the assimilatory pathway APS is converted to 3'-phosphoadenylyl sulfate (PAPS) and then reduced to sulfite, and sulfite is further reduced to sulfide by the assimilatory sulfite reductase. In the dissimilatory pathway APS is directly reduced to sulfite, and sulfite is further reduced to sulfide by the dissimilatory sulfite reductase. The capacity for oxidation of sulfur is quite widespread among bacteria and archaea, comprising phototrophs and chemolithoautotrophs. The SOX (sulfur-oxidation) system is a well-known sulfur oxidation pathway and is found in both photosynthetic and non-photosynthetic sulfur-oxidizing bacteria. Green sulfur bacteria and purple sulfur bacteria carry out anoxygenic photosynthesis with reduced sulfur compounds such as sulfide and elemental sulfur, as well as thiosulfate (in some species with the SOX system), as the electron donor for photoautotrophic growth. In some chemolithoautotrophic sulfur oxidizers (such as Thiobacillus denitrificans), it has been suggested that dissimilatory sulfur reduction enzymes operate in the reverse direction, forming a sulfur oxidation pathway from sulfite to APS and then to sulfate.

Cysteine biosynthesis, serine => cysteine (module M00021, complete in this genome)
1. L-Serine => O-Acetyl-L-serine. L-Serine + Acetyl-CoA <=> O-Acetyl-L-serine + CoA (R00586, EC 2.3.1.30). Catalysed by serine O-acetyltransferase: cysE (NCTC10426_01274).
2. O-Acetyl-L-serine + Hydrogen sulfide => L-Cysteine. O-Acetyl-L-serine + Hydrogen sulfide <=> L-Cysteine + Acetate (R00897, EC 2.5.1.47). Catalysed by cysteine synthase: cysK (NCTC10426_00412).

Assimilatory sulfate reduction, sulfate => H2S (module M00176, partly present)
1. Sulfate <=> Adenylyl sulfate. ATP + Sulfate <=> Diphosphate + Adenylyl sulfate (R00529, EC 2.7.7.4). Catalysed by sulfate adenylyltransferase subunit 1: cysNC (NCTC10426_01801); sulfate adenylyltransferase subunit 2: cysD (NCTC10426_01800).
2. Adenylyl sulfate => 3'-Phosphoadenylyl sulfate. Reaction R00509.
3. 3'-Phosphoadenylyl sulfate => Sulfite. Thioredoxin + 3'-Phosphoadenylyl sulfate <=> Thioredoxin disulfide + Sulfite + Adenosine 3',5'-bisphosphate (R02021, EC 1.8.4.8). Catalysed by phosphoadenosine phosphosulfate reductase: cysH (NCTC10426_01799).
4. Sulfite <=> Hydrogen sulfide. Hydrogen sulfide + 3 NADP+ + 3 H2O <=> Sulfite + 3 NADPH + 3 H+ (R00858, EC 1.8.1.2). Catalysed by sulfite reductase (NADPH) flavoprotein alpha-component: cysJ_1 (NCTC10426_00234), cysJ_2 (NCTC10426_00558); sulfite reductase (NADPH) hemoprotein beta-component: cysI (NCTC10426_00231).

Further reactions
- 3'-Phosphoadenylyl sulfate => Adenylyl sulfate. 3'-Phosphoadenylyl sulfate + H2O <=> Adenylyl sulfate + Orthophosphate (R00508, EC 3.1.3.7). Catalysed by 3'(2'), 5'-bisphosphate nucleotidase: cysQ (NCTC10426_00916).
- O-Succinyl-L-homoserine + Hydrogen sulfide => Succinate + L-Homocysteine. O-Succinyl-L-homoserine + Hydrogen sulfide <=> L-Homocysteine + Succinate (R01288, EC 2.5.1.-). Catalysed by O-succinylhomoserine sulfhydrylase: metZ (NCTC10426_00159).
- Thiosulfate => Sulfite. Thiosulfate + Cyanide ion <=> Sulfite + Thiocyanate (R01931, EC 2.8.1.1). Catalysed by thiosulfate sulfurtransferase: pspE (NCTC10426_01492).
- L-Homoserine => O-Succinyl-L-homoserine. Succinyl-CoA + L-Homoserine <=> CoA + O-Succinyl-L-homoserine (R01777, EC 2.3.1.46). Catalysed by homoserine O-succinyltransferase/O-acetyltransferase: metA (NCTC10426_00089).

Other genes on the map
- cysA (NCTC10426_00064): Sulfate\/thiosulfate import ATP-binding protein CysA [K02045; EC 7.3.2.3]
- cysW_1 (NCTC10426_00062): Sulfate transport system permease protein CysW [K02046]
- cysW_2 (NCTC10426_00063): Sulfate transport system permease protein CysW [K02047]
- cysP_1 (NCTC10426_00060): Thiosulfate-binding protein precursor [K02048]

Modules complete in this genome
- Cysteine biosynthesis, serine => cysteine (M00021)
